One subsystem of KBase model GCF_001705175.1, a genome-scale metabolic model of Flavobacterium anhuiense: 7 reactions and 11 genes.
The model file names no subsystems; reactions are grouped by the subsystem or pathway that their identifiers have in BiGG, VMH, KEGG or MetaCyc, so a group may be only a fragment of its pathway.

1. maltose glucohydrolase, EC 3.2.1.20
   H2O + Maltose => 2 D-Glucose  (cytosol)
   Genes: (BB050_RS05995 and BB050_RS08820) or BB050_RS15610

2. alpha,alpha-Trehalose:orthophosphate beta-D-glucosyltransferase, EC 2.4.1.64
   Phosphate + TRHL <=> D-Glucose + beta-D-Glucose 1-phosphate  (cytosol)
   Genes: BB050_RS05990

3. Maltose:phosphate 1-beta-D-glucosyltransferase, EC 2.4.1.8
   Phosphate + Maltose <=> D-Glucose + beta-D-Glucose 1-phosphate  (cytosol)
   Genes: BB050_RS05990

4. beta-D-Glucose 1-phosphate 1,6-phosphomutase, EC 5.4.2.6
   beta-D-Glucose 1-phosphate <=> beta-D-Glucose 6-phosphate  (cytosol)
   Genes: pgmB [BB050_RS05985] and BB050_RS06240

5. ATP:alpha-D-glucose-1-phosphate adenylyltransferase, EC 2.7.7.27
   ATP + Glucose-1-phosphate <=> PPi + ADPglucose  (cytosol)
   Genes: BB050_RS17975

6. cellobiose glucohydrolase, EC 3.2.1.21
   H2O + CELB => 2 beta-D-Glucose  (cytosol)
   Genes: (BB050_RS20855 and BB050_RS13380) or (bglX [BB050_RS21485] and bglX [BB050_RS12850] and BB050_RS05125)

7. cellobiose glucohydrolase, EC 3.2.1.21, 3.2.1.74
   H2O + CELB => 2 D-Glucose  (cytosol)
   Genes: BB050_RS20855 and BB050_RS13380

Subsystem: Starch and sucrose metabolism